Cell division > mitochondrion/peroxisome binary fission > dynamin-like protein (DRP3)
Arabidopsis thaliana, MapMan bin assignment (MapMan store resource 532)

Identifier: 13.6.1
Parent bin: Cell division > mitochondrion/peroxisome binary fission

Genes assigned to this bin (2):
- DRP3A (dynamin-related protein 3A)
- DRP3B (dynamin related protein)
